Organism: Candidatus Nitrosocosmicus arcticus. Proteins placed by automatic annotation (unreviewed entries).

Sub-pathway: heme O from protoheme
Step 1 of 1: heme o synthase (EC 2.5.1.141). Genes: ctaB1 (NARC_40210, A0A557SXB0), ctaB2 (NARC_30066, A0A557SXM6)
  heme b + (2E,6E)-farnesyl diphosphate + H2O = Fe(II)-heme o + diphosphate [RHEA:28070]

Pathway: heme O biosynthesis (porphyrin-containing compound metabolism) in Candidatus Nitrosocosmicus arcticus.
